Organism: Oropetium thomaeum
Source: MapMan bin assignment (PLAZA 5.0)

Genes assigned to this bin (2):
- Ot_Chr2_g10793
- Ot_Chr7_gn37707

MapMan bin: Protein modification > phosphorylation > TKL protein kinase superfamily > LRR-X protein kinase families > protein kinase (LRR-Xc)
Identifier: 18.4.1.10.3
Parent bin: Protein modification > phosphorylation > TKL protein kinase superfamily > LRR-X protein kinase families
